Valine, leucine and isoleucine biosynthesis - Rodentibacter abscessus
KEGG pathway rabs00290
Organism: Rodentibacter abscessus (Prokaryotes > Bacteria > other Gammaproteobacteria > Rodentibacter)
Projected from a reference pathway through KEGG orthologs, so not all of it need apply to this organism.
Only part of this genome's gene assignments is listed here.
Class: Metabolism > Amino acid metabolism

Valine/isoleucine biosynthesis, pyruvate => valine / 2-oxobutanoate => isoleucine (module M00019, complete in this genome)
1. Pyruvate => (S)-2-Acetolactate. (S)-2-Acetolactate + CO2 <=> 2 Pyruvate (R00226, EC 2.2.1.6). Catalysed by acetolactate synthase I/III small subunit: ilvN (THUN1654_04800).
2. (S)-2-Acetolactate <=> 3-Hydroxy-3-methyl-2-oxobutanoic acid (R05071, EC 1.1.1.86). Catalysed by ketol-acid reductoisomerase: ilvC (THUN1654_14820).
3. 3-Hydroxy-3-methyl-2-oxobutanoic acid <=> (R)-2,3-Dihydroxy-3-methylbutanoate. (R)-2,3-Dihydroxy-3-methylbutanoate + NADP+ <=> 3-Hydroxy-3-methyl-2-oxobutanoic acid + NADPH + H+ (R04440, EC 1.1.1.86). Catalysed by ketol-acid reductoisomerase: ilvC.
* Alternative to steps 2-3: (S)-2-Acetolactate => (R)-2,3-Dihydroxy-3-methylbutanoate. (R)-2,3-Dihydroxy-3-methylbutanoate + NADP+ <=> (S)-2-Acetolactate + NADPH + H+ (R04439, EC 1.1.1.86). Catalysed by ketol-acid reductoisomerase: ilvC.
4. (R)-2,3-Dihydroxy-3-methylbutanoate => 3-Methyl-2-oxobutanoic acid. (R)-2,3-Dihydroxy-3-methylbutanoate <=> 3-Methyl-2-oxobutanoic acid + H2O (R04441, EC 4.2.1.9). Catalysed by dihydroxy-acid dehydratase: ilvD (THUN1654_14920).
5. 3-Methyl-2-oxobutanoic acid => L-Valine. L-Valine + 2-Oxoglutarate <=> 3-Methyl-2-oxobutanoic acid + L-Glutamate (R01214, EC 2.6.1.42). Catalysed by branched-chain amino acid aminotransferase: ilvE (THUN1654_09030).
6. New starting compound: 2-Oxobutanoate => (S)-2-Aceto-2-hydroxybutanoate. Pyruvate + 2-Oxobutanoate <=> (S)-2-Aceto-2-hydroxybutanoate + CO2 (R08648, EC 2.2.1.6). Catalysed by acetolactate synthase I/III small subunit: ilvN.
7. (S)-2-Aceto-2-hydroxybutanoate <=> (R)-3-Hydroxy-3-methyl-2-oxopentanoate (R05069, EC 1.1.1.86). Catalysed by ketol-acid reductoisomerase: ilvC.
8. (R)-3-Hydroxy-3-methyl-2-oxopentanoate <=> (R)-2,3-Dihydroxy-3-methylpentanoate. (R)-2,3-Dihydroxy-3-methylpentanoate + NADP+ <=> (R)-3-Hydroxy-3-methyl-2-oxopentanoate + NADPH + H+ (R05068, EC 1.1.1.86). Catalysed by ketol-acid reductoisomerase: ilvC.
9. (R)-2,3-Dihydroxy-3-methylpentanoate => (S)-3-Methyl-2-oxopentanoic acid. (R)-2,3-Dihydroxy-3-methylpentanoate <=> (S)-3-Methyl-2-oxopentanoic acid + H2O (R05070, EC 4.2.1.9). Catalysed by dihydroxy-acid dehydratase: ilvD.
10. (S)-3-Methyl-2-oxopentanoic acid => L-Isoleucine. L-Isoleucine + 2-Oxoglutarate <=> (S)-3-Methyl-2-oxopentanoic acid + L-Glutamate (R02199, EC 2.6.1.42). Catalysed by branched-chain amino acid aminotransferase: ilvE.

Leucine biosynthesis, 2-oxoisovalerate => 2-oxoisocaproate (module M00432, complete in this genome)
1. 3-Methyl-2-oxobutanoic acid + Acetyl-CoA => alpha-Isopropylmalate. alpha-Isopropylmalate + CoA <=> Acetyl-CoA + 3-Methyl-2-oxobutanoic acid + H2O (R01213, EC 2.3.3.13). Catalysed by 2-isopropylmalate synthase: leuA (THUN1654_12710).
2. alpha-Isopropylmalate <=> (2R,3S)-3-Isopropylmalate. alpha-Isopropylmalate <=> 2-Isopropylmaleate + H2O (R03968, EC 4.2.1.33). Catalysed by 3-isopropylmalate/(R)-2-methylmalate dehydratase large subunit: leuC (THUN1654_12730); 3-isopropylmalate/(R)-2-methylmalate dehydratase small subunit: leuD (THUN1654_12740). Then: (2R,3S)-3-Isopropylmalate <=> 2-Isopropylmaleate + H2O (R04001, EC 4.2.1.33). Catalysed by 3-isopropylmalate/(R)-2-methylmalate dehydratase large subunit: leuC; 3-isopropylmalate/(R)-2-methylmalate dehydratase small subunit: leuD.
3. (2R,3S)-3-Isopropylmalate => 4-Methyl-2-oxopentanoate. (2R,3S)-3-Isopropylmalate + NAD+ <=> (2S)-2-Isopropyl-3-oxosuccinate + NADH + H+ (R04426, EC 1.1.1.85). Catalysed by 3-isopropylmalate dehydrogenase: leuB (THUN1654_12720). Then: 4-Methyl-2-oxopentanoate + CO2 <=> (2S)-2-Isopropyl-3-oxosuccinate (R01652). Non-enzymatic.

Isoleucine biosynthesis, pyruvate => 2-oxobutanoate (module M00535, partly present)
1. Pyruvate => (R)-2-Methylmalate. Reaction R07399.
2. (R)-2-Methylmalate => 2-Methylmaleate. (R)-2-Methylmalate <=> 2-Methylmaleate + H2O (R03896, EC 4.2.1.35). Catalysed by 3-isopropylmalate/(R)-2-methylmalate dehydratase large subunit: leuC; 3-isopropylmalate/(R)-2-methylmalate dehydratase small subunit: leuD.
3. 2-Methylmaleate => D-erythro-3-Methylmalate. 2-Methylmaleate + H2O <=> D-erythro-3-Methylmalate (R03898, EC 4.2.1.35). Catalysed by 3-isopropylmalate/(R)-2-methylmalate dehydratase large subunit: leuC; 3-isopropylmalate/(R)-2-methylmalate dehydratase small subunit: leuD.
4. D-erythro-3-Methylmalate => 2-Oxobutanoate. 2-Oxobutanoate + CO2 + NADH + H+ <=> D-erythro-3-Methylmalate + NAD+ (R00994, EC 1.1.1.85). Catalysed by 3-isopropylmalate dehydrogenase: leuB.

Further reactions
* L-Threonine => 2-Oxobutanoate. L-Threonine <=> 2-Oxobutanoate + Ammonia (R00996, EC 4.3.1.19). Catalysed by threonine dehydratase: ilvA (THUN1654_14910).
* L-Leucine <=> 4-Methyl-2-oxopentanoate. L-Leucine + 2-Oxoglutarate <=> 4-Methyl-2-oxopentanoate + L-Glutamate (R01090, EC 2.6.1.42). Catalysed by branched-chain amino acid aminotransferase: ilvE.

Modules complete in this genome
* Valine/isoleucine biosynthesis, pyruvate => valine / 2-oxobutanoate => isoleucine (M00019)
* Isoleucine biosynthesis, threonine => 2-oxobutanoate => isoleucine (M00570)
* Leucine biosynthesis, 2-oxoisovalerate => 2-oxoisocaproate (M00432)
